Glycerophospholipid metabolism in Caminicella sporogenes DSM 14501

Class: Membrane lipid metabolism. Proteins placed by automatic annotation (unreviewed entries).

Member: glycerol-3-phosphate dehydrogenase [NAD(P)(+)] (EC 1.1.1.94); glycerol-3-phosphate dehydrogenase (NAD(+)) (EC 1.1.1.8). Genes: gpsA (SAMN02745883_00051, A0A1M6L381)
  sn-glycerol 3-phosphate + NAD(+) = dihydroxyacetone phosphate + NADH + H(+) [RHEA:11092]
  sn-glycerol 3-phosphate + NADP(+) = dihydroxyacetone phosphate + NADPH + H(+) [RHEA:11096]
